Organism: Roseovarius aestuarii. Proteins placed by automatic annotation (unreviewed entries).

Sub-pathway: menaquinol from 1,4-dihydroxy-2-naphthoate
Step 2 of 2: demethylmenaquinone methyltransferase (EC 2.1.1.163); 2-methoxy-6-polyprenyl-1,4-benzoquinol methylase (EC 2.1.1.201). Genes: ubiE_1 (ROA7745_01704, A0A1X7BQN0)
  a 2-demethylmenaquinol + S-adenosyl-L-methionine = a menaquinol + S-adenosyl-L-homocysteine + H(+) [RHEA:42640]
  a 2-methoxy-6-(all-trans-polyprenyl)benzene-1,4-diol + S-adenosyl-L-methionine = a 5-methoxy-2-methyl-3-(all-trans-polyprenyl)benzene-1,4-diol + S-adenosyl-L-homocysteine + H(+) [RHEA:28286]

Pathway: menaquinone biosynthesis (quinol/quinone metabolism) in Roseovarius aestuarii.
